Organism: Oryza glumaepatula

Inferred computationally, by protein orthology, from the curated rice pathway; names of forms and residue numbers follow that pathway's proteins.

Steps, following the curated links (steps without a link are placed after those that make their inputs):

(1) Xanthine dehydrogenase
Inputs: H2O + NAD+ [cytosol] + xanthine [cytosol]
Outputs: H+ [cytosol] + NADH [cytosol] + urate [cytosol]
Catalyst: OGLUM03G23020 [cytosol], xanthine dehydrogenase activity (EC 1.17.1.4)
Where:
  xanthine = 9H-xanthine
  urate = 7,9-dihydro-1H-purine-2,6,8(3H)-trione
Followed by: step 2

(2) Urate oxidase
Inputs: H2O + O2 + urate [peroxisomal matrix]
Outputs: 5-hydroxyisouric acid [peroxisomal matrix] + H2O2 [peroxisomal matrix]
Catalyst: OGLUM01G42550 [peroxisomal matrix], urate oxidase activity (EC 1.7.3.3)
Followed by: step 3

(3) Hydroxyisourate hydrolase
Inputs: H2O + 5-hydroxyisouric acid [peroxisomal matrix]
Outputs: 5-hydroxy-2-oxo-4-ureido-2,5-dihydro-1H imidazole-5-carboxylate [peroxisomal matrix]
Catalyst: OGLUM03G20720 [peroxisomal matrix], hydroxyisourate hydrolase activity (EC 3.5.2.17)

(4) IMP dehydrogenase
Inputs: H2O + NAD+ [plastid stroma] + IMP [plastid stroma]
Outputs: NADH [plastid stroma] + XMP [plastid stroma]
Catalyst: CBS domain containing protein [plastid], IMP dehydrogenase activity (EC 1.1.1.205)
Where:
  XMP = 5'-xanthylate(2-)
  CBS domain containing protein = any of OGLUM01G49030, OGLUM12G05000, OGLUM11G04170

Genes (6): OGLUM01G42550, OGLUM01G49030, OGLUM03G20720, OGLUM03G23020, OGLUM11G04170, OGLUM12G05000

Pathway: Ureide biosynthesis
Plant Reactome R-OGU-1119407; GO: ureide biosynthetic process (GO:0010137)

Parent pathway: Nucleotide metabolism